BGIOSGA008494 targets
Oryza sativa Indica Group, PlantRegMap

Method: promoter scan with the factor's binding motif, no further support

Genes with the motif in their promoter (753):
BGIOSGA017712, BGIOSGA002295, BGIOSGA006342, BGIOSGA007889, BGIOSGA013655, BGIOSGA034506, BGIOSGA017990, BGIOSGA021311, BGIOSGA011990, BGIOSGA009770, BGIOSGA031650, BGIOSGA036433, BGIOSGA012748, BGIOSGA027299, BGIOSGA006378, BGIOSGA040208, BGIOSGA028098, BGIOSGA027625, BGIOSGA021943, BGIOSGA024398, BGIOSGA023769, BGIOSGA007779, BGIOSGA014348, BGIOSGA018171, BGIOSGA035843,
BGIOSGA025019, BGIOSGA030154, BGIOSGA034718, BGIOSGA023462, BGIOSGA029852, BGIOSGA024982, BGIOSGA006820, BGIOSGA008317, BGIOSGA023537, BGIOSGA040347, BGIOSGA021155, BGIOSGA019665, BGIOSGA027091, BGIOSGA028530, BGIOSGA030678, BGIOSGA022667, BGIOSGA037743, BGIOSGA028355, BGIOSGA032210, BGIOSGA032202, BGIOSGA010429, BGIOSGA025652, BGIOSGA022975, BGIOSGA034134, BGIOSGA017531,
BGIOSGA019766, BGIOSGA026108, BGIOSGA001539, BGIOSGA020632, BGIOSGA024561, BGIOSGA015322, BGIOSGA009322, BGIOSGA032237, BGIOSGA022543, BGIOSGA000009, BGIOSGA026006, BGIOSGA031569, BGIOSGA024929, BGIOSGA037207, BGIOSGA004495, BGIOSGA020375, BGIOSGA024646, BGIOSGA030078, BGIOSGA023562, BGIOSGA026551, BGIOSGA015483, BGIOSGA017745, BGIOSGA023965, BGIOSGA035182, BGIOSGA012113,
BGIOSGA022037, BGIOSGA012977, BGIOSGA030587, BGIOSGA017398, BGIOSGA031188, BGIOSGA022052, BGIOSGA001784, BGIOSGA034736, BGIOSGA034003, BGIOSGA008151, BGIOSGA017979, BGIOSGA015180, BGIOSGA034953, BGIOSGA012652, BGIOSGA000878, BGIOSGA014630, BGIOSGA017466, BGIOSGA034195, BGIOSGA000784, BGIOSGA002706, BGIOSGA027871, BGIOSGA009048, BGIOSGA003182, BGIOSGA021485, BGIOSGA001193,
BGIOSGA005024, BGIOSGA017092, BGIOSGA031701, BGIOSGA028719, BGIOSGA026954, BGIOSGA019341, BGIOSGA013136, BGIOSGA003566, BGIOSGA033473, BGIOSGA015970, BGIOSGA002529, BGIOSGA019531, BGIOSGA012085, BGIOSGA009371, BGIOSGA012127, BGIOSGA022371, BGIOSGA028798, BGIOSGA004134, BGIOSGA002987, BGIOSGA036042, BGIOSGA010852, BGIOSGA033609, BGIOSGA017809, BGIOSGA001490, BGIOSGA026639,
BGIOSGA034507, BGIOSGA027705, BGIOSGA010622, BGIOSGA001887, BGIOSGA021570, BGIOSGA007356, BGIOSGA020525, BGIOSGA036051, BGIOSGA022016, BGIOSGA003359, BGIOSGA025282, BGIOSGA036181, BGIOSGA002107, BGIOSGA032753, BGIOSGA004188, BGIOSGA006752, BGIOSGA003736, BGIOSGA010162, BGIOSGA015009, BGIOSGA007540, BGIOSGA002791, BGIOSGA017543, BGIOSGA010638, BGIOSGA002255, BGIOSGA034102,
BGIOSGA029190, BGIOSGA017295, BGIOSGA008976, BGIOSGA036348, BGIOSGA026857, BGIOSGA006308, BGIOSGA011149, BGIOSGA039202, BGIOSGA023578, BGIOSGA014275, BGIOSGA002115, BGIOSGA025638, BGIOSGA040706, BGIOSGA037779, BGIOSGA015286, BGIOSGA034932, BGIOSGA012763, BGIOSGA001639, BGIOSGA039401, BGIOSGA006077, BGIOSGA003212, BGIOSGA015284, BGIOSGA026468, BGIOSGA040252, BGIOSGA032988,
BGIOSGA007968, BGIOSGA010829, BGIOSGA026588, BGIOSGA021177, BGIOSGA009489, BGIOSGA039898, BGIOSGA007347, BGIOSGA033885, BGIOSGA009597, BGIOSGA008182, BGIOSGA024797, BGIOSGA010494, BGIOSGA004125, BGIOSGA022315, BGIOSGA000003, BGIOSGA027474, BGIOSGA035934, BGIOSGA028527, BGIOSGA012152, BGIOSGA019436, BGIOSGA000314, BGIOSGA008585, BGIOSGA032224, BGIOSGA034286, BGIOSGA026778,
BGIOSGA010265, BGIOSGA013900, BGIOSGA005886, BGIOSGA014310, BGIOSGA000504, BGIOSGA037345, BGIOSGA001376, BGIOSGA014663, BGIOSGA037975, BGIOSGA039796, BGIOSGA009085, BGIOSGA013846, BGIOSGA027108, BGIOSGA027422, BGIOSGA006358, BGIOSGA020397, BGIOSGA036688, BGIOSGA004367, BGIOSGA003191, BGIOSGA010428, BGIOSGA013679, BGIOSGA004913, BGIOSGA022569, BGIOSGA018761, BGIOSGA013161,
BGIOSGA026078, BGIOSGA033086, BGIOSGA024316, BGIOSGA001079, BGIOSGA019348, BGIOSGA021175, BGIOSGA036585, BGIOSGA015935, BGIOSGA014461, BGIOSGA036564, BGIOSGA026151, BGIOSGA007230, BGIOSGA035423, BGIOSGA031099, BGIOSGA006861, BGIOSGA014094, BGIOSGA006778, BGIOSGA011299, BGIOSGA013227, BGIOSGA016666, BGIOSGA020679, BGIOSGA022582, BGIOSGA024904, BGIOSGA011790, BGIOSGA014889,
BGIOSGA034333, BGIOSGA018307, BGIOSGA021898, BGIOSGA007283, BGIOSGA011094, BGIOSGA026317, BGIOSGA021826, BGIOSGA015405, BGIOSGA039015, BGIOSGA028061, BGIOSGA020630, BGIOSGA037739, BGIOSGA006977, BGIOSGA010396, BGIOSGA002725, BGIOSGA025203, BGIOSGA026238, BGIOSGA004504, BGIOSGA017880, BGIOSGA034795, BGIOSGA003330, BGIOSGA031615, BGIOSGA016413, BGIOSGA012483, BGIOSGA019832,
BGIOSGA011204, BGIOSGA026756, BGIOSGA031159, BGIOSGA003622, BGIOSGA014999, BGIOSGA031958, BGIOSGA038597, BGIOSGA030037, BGIOSGA009173, BGIOSGA001123, BGIOSGA020291, BGIOSGA033019, BGIOSGA003060, BGIOSGA017153, BGIOSGA039888, BGIOSGA013552, BGIOSGA025204, BGIOSGA001357, BGIOSGA003332, BGIOSGA010355, BGIOSGA005451, BGIOSGA016087, BGIOSGA022325, BGIOSGA009083, BGIOSGA040678,
BGIOSGA023772, BGIOSGA013458, BGIOSGA033539, BGIOSGA009693, BGIOSGA034004, BGIOSGA022338, BGIOSGA007333, BGIOSGA013410, BGIOSGA001423, BGIOSGA022219, BGIOSGA038467, BGIOSGA036133, BGIOSGA005079, BGIOSGA002543, BGIOSGA030074, BGIOSGA025563, BGIOSGA013819, BGIOSGA006576, BGIOSGA014376, BGIOSGA019047, BGIOSGA033113, BGIOSGA024582, BGIOSGA022846, BGIOSGA036315, BGIOSGA035031,
BGIOSGA001734, BGIOSGA040160, BGIOSGA031580, BGIOSGA025605, BGIOSGA017488, BGIOSGA011030, BGIOSGA004047, BGIOSGA012455, BGIOSGA002318, BGIOSGA023123, BGIOSGA002364, BGIOSGA007686, BGIOSGA040116, BGIOSGA015822, BGIOSGA034613, BGIOSGA002154, BGIOSGA015422, BGIOSGA013926, BGIOSGA030133, BGIOSGA009125, BGIOSGA036456, BGIOSGA040677, BGIOSGA024271, BGIOSGA002747, BGIOSGA031285,
BGIOSGA019516, BGIOSGA008373, BGIOSGA022479, BGIOSGA001704, BGIOSGA003360, BGIOSGA033398, BGIOSGA037951, BGIOSGA011098, BGIOSGA027758, BGIOSGA002443, BGIOSGA009396, BGIOSGA002238, BGIOSGA033836, BGIOSGA017036, BGIOSGA001729, BGIOSGA013231, BGIOSGA000623, BGIOSGA008819, BGIOSGA015372, BGIOSGA039248, BGIOSGA036806, BGIOSGA025426, BGIOSGA037158, BGIOSGA035796, BGIOSGA036964,
BGIOSGA002304, BGIOSGA033913, BGIOSGA027097, BGIOSGA015392, BGIOSGA007818, BGIOSGA033517, BGIOSGA009922, BGIOSGA019113, BGIOSGA005243, BGIOSGA027984, BGIOSGA023754, BGIOSGA020259, BGIOSGA040027, BGIOSGA025701, BGIOSGA036773, BGIOSGA000068, BGIOSGA005235, BGIOSGA004183, BGIOSGA002312, BGIOSGA023388, BGIOSGA035887, BGIOSGA014206, BGIOSGA019286, BGIOSGA018459, BGIOSGA004499,
BGIOSGA024024, BGIOSGA040283, BGIOSGA022320, BGIOSGA005987, BGIOSGA001723, BGIOSGA037747, BGIOSGA005583, BGIOSGA035327, BGIOSGA013597, BGIOSGA023290, BGIOSGA023405, BGIOSGA031760, BGIOSGA030285, BGIOSGA010850, BGIOSGA040096, BGIOSGA016844, BGIOSGA025361, BGIOSGA026225, BGIOSGA012938, BGIOSGA013898, BGIOSGA004566, BGIOSGA002372, BGIOSGA020990, BGIOSGA038672, BGIOSGA016110,
BGIOSGA008798, BGIOSGA006471, BGIOSGA040707, BGIOSGA007336, BGIOSGA018945, BGIOSGA021609, BGIOSGA033282, BGIOSGA001048, BGIOSGA027310, BGIOSGA006654, BGIOSGA027499, BGIOSGA003368, BGIOSGA009493, BGIOSGA033660, BGIOSGA007803, BGIOSGA017277, BGIOSGA035365, BGIOSGA038188, BGIOSGA035270, BGIOSGA000328, BGIOSGA022116, BGIOSGA021618, BGIOSGA034569, BGIOSGA016270, BGIOSGA011160,
BGIOSGA027908, BGIOSGA012099, BGIOSGA005286, BGIOSGA024180, BGIOSGA021355, BGIOSGA024438, BGIOSGA000568, BGIOSGA021026, BGIOSGA037099, BGIOSGA031903, BGIOSGA005572, BGIOSGA030661, BGIOSGA005684, BGIOSGA008990, BGIOSGA029519, BGIOSGA038326, BGIOSGA010808, BGIOSGA026584, BGIOSGA027970, BGIOSGA033842, BGIOSGA024864, BGIOSGA036435, BGIOSGA023760, BGIOSGA035538, BGIOSGA023056,
BGIOSGA014203, BGIOSGA005579, BGIOSGA006317, BGIOSGA038603, BGIOSGA036407, BGIOSGA038904, BGIOSGA029735, BGIOSGA035147, BGIOSGA026731, BGIOSGA014843, BGIOSGA037351, BGIOSGA036343, BGIOSGA016835, BGIOSGA020359, BGIOSGA036304, BGIOSGA030009, BGIOSGA010095, BGIOSGA036923, BGIOSGA007806, BGIOSGA011334, BGIOSGA011445, BGIOSGA005010, BGIOSGA018781, BGIOSGA034690, BGIOSGA037051,
BGIOSGA022674, BGIOSGA019805, BGIOSGA033482, BGIOSGA013162, BGIOSGA030606, BGIOSGA027179, BGIOSGA038977, BGIOSGA037131, BGIOSGA025290, BGIOSGA036129, BGIOSGA006082, BGIOSGA013475, BGIOSGA018580, BGIOSGA003914, BGIOSGA033194, BGIOSGA009526, BGIOSGA035148, BGIOSGA040180, BGIOSGA013168, BGIOSGA025813, BGIOSGA003811, BGIOSGA018725, BGIOSGA007396, BGIOSGA034604, BGIOSGA015194,
BGIOSGA008682, BGIOSGA001045, BGIOSGA022539, BGIOSGA014314, BGIOSGA028394, BGIOSGA007468, BGIOSGA036138, BGIOSGA012144, BGIOSGA002703, BGIOSGA038845, BGIOSGA032123, BGIOSGA010132, BGIOSGA010044, BGIOSGA027382, BGIOSGA006521, BGIOSGA017471, BGIOSGA032705, BGIOSGA036444, BGIOSGA013923, BGIOSGA028399, BGIOSGA035174, BGIOSGA022093, BGIOSGA026370, BGIOSGA012794, BGIOSGA001187,
BGIOSGA036233, BGIOSGA021959, BGIOSGA021617, BGIOSGA018525, BGIOSGA019304, BGIOSGA019675, BGIOSGA025950, BGIOSGA031739, BGIOSGA018540, BGIOSGA024532, BGIOSGA036208, BGIOSGA017910, BGIOSGA015316, BGIOSGA000024, BGIOSGA027094, BGIOSGA029043, BGIOSGA035483, BGIOSGA030988, BGIOSGA003850, BGIOSGA031774, BGIOSGA015564, BGIOSGA001325, BGIOSGA031976, BGIOSGA012946, BGIOSGA006394,
BGIOSGA013762, BGIOSGA015328, BGIOSGA021042, BGIOSGA035330, BGIOSGA024246, BGIOSGA004180, BGIOSGA023122, BGIOSGA030908, BGIOSGA006580, BGIOSGA025716, BGIOSGA031759, BGIOSGA017911, BGIOSGA015922, BGIOSGA029015, BGIOSGA012580, BGIOSGA012074, BGIOSGA017028, BGIOSGA027335, BGIOSGA036137, BGIOSGA021010, BGIOSGA008227, BGIOSGA002390, BGIOSGA037847, BGIOSGA022653, BGIOSGA009391,
BGIOSGA007931, BGIOSGA032877, BGIOSGA022007, BGIOSGA001866, BGIOSGA022346, BGIOSGA003767, BGIOSGA020522, BGIOSGA007335, BGIOSGA029242, BGIOSGA034413, BGIOSGA012884, BGIOSGA027753, BGIOSGA002821, BGIOSGA019857, BGIOSGA002989, BGIOSGA029021, BGIOSGA025756, BGIOSGA010787, BGIOSGA031757, BGIOSGA030713, BGIOSGA033412, BGIOSGA005199, BGIOSGA032601, BGIOSGA009458, BGIOSGA020392,
BGIOSGA002609, BGIOSGA030269, BGIOSGA014516, BGIOSGA033748, BGIOSGA001991, BGIOSGA004048, BGIOSGA036341, BGIOSGA030336, BGIOSGA019627, BGIOSGA036241, BGIOSGA024214, BGIOSGA028551, BGIOSGA029475, BGIOSGA020681, BGIOSGA002607, BGIOSGA030048, BGIOSGA008009, BGIOSGA027286, BGIOSGA031477, BGIOSGA008367, BGIOSGA025429, BGIOSGA007671, BGIOSGA021270, BGIOSGA009312, BGIOSGA030260,
BGIOSGA039126, BGIOSGA015477, BGIOSGA009046, BGIOSGA039278, BGIOSGA010313, BGIOSGA020203, BGIOSGA032277, BGIOSGA022530, BGIOSGA023344, BGIOSGA005505, BGIOSGA023460, BGIOSGA039353, BGIOSGA001725, BGIOSGA004369, BGIOSGA003316, BGIOSGA037991, BGIOSGA030311, BGIOSGA030768, BGIOSGA001235, BGIOSGA002468, BGIOSGA000423, BGIOSGA033265, BGIOSGA013956, BGIOSGA005410, BGIOSGA031418,
BGIOSGA003707, BGIOSGA018773, BGIOSGA012551, BGIOSGA025690, BGIOSGA017534, BGIOSGA015944, BGIOSGA005812, BGIOSGA013479, BGIOSGA003640, BGIOSGA030455, BGIOSGA031296, BGIOSGA002815, BGIOSGA029744, BGIOSGA005060, BGIOSGA005909, BGIOSGA014781, BGIOSGA010725, BGIOSGA011134, BGIOSGA003639, BGIOSGA003295, BGIOSGA029948, BGIOSGA022408, BGIOSGA008586, BGIOSGA032842, BGIOSGA000905,
BGIOSGA003926, BGIOSGA031033, BGIOSGA030445, BGIOSGA017058, BGIOSGA031185, BGIOSGA003397, BGIOSGA026697, BGIOSGA009898, BGIOSGA011337, BGIOSGA027478, BGIOSGA017876, BGIOSGA009589, BGIOSGA015103, BGIOSGA034409, BGIOSGA005576, BGIOSGA033016, BGIOSGA006921, BGIOSGA039606, BGIOSGA002807, BGIOSGA036595, BGIOSGA000813, BGIOSGA002096, BGIOSGA040606, BGIOSGA000128, BGIOSGA031509,
BGIOSGA015647, BGIOSGA031634, BGIOSGA038136, BGIOSGA018034, BGIOSGA029108, BGIOSGA015811, BGIOSGA011498, BGIOSGA000563, BGIOSGA024899, BGIOSGA027686, BGIOSGA013760, BGIOSGA002974, BGIOSGA012943, BGIOSGA013218, BGIOSGA006354, BGIOSGA031654, BGIOSGA012237, BGIOSGA006389, BGIOSGA008680, BGIOSGA010490, BGIOSGA016160, BGIOSGA006719, BGIOSGA005798, BGIOSGA037297, BGIOSGA038225,
BGIOSGA027579, BGIOSGA001038, BGIOSGA014810
